A KEGG organism pathway
Organism: Propionibacterium acidifaciens (Prokaryotes > Bacteria > Actinomycetota > Propionibacterium)
The steps and any description are KEGG's general ones. This genome's genes are matched to them by orthology.

[Reaction sequence 1]
(1) 5-Phospho-alpha-D-ribose 1-diphosphate + L-Glutamine => 5-Phosphoribosylamine. 5-Phosphoribosylamine + Diphosphate + L-Glutamate <=> L-Glutamine + 5-Phospho-alpha-D-ribose 1-diphosphate + H2O (R01072, EC 2.4.2.14). Catalysed by amidophosphoribosyltransferase: EGX94_09075.
(2) 5-Phosphoribosylamine => 5'-Phosphoribosylglycinamide. ATP + 5-Phosphoribosylamine + Glycine <=> ADP + Orthophosphate + 5'-Phosphoribosylglycinamide (R04144, EC 6.3.4.13). Catalysed by phosphoribosylamine---glycine ligase: purD (EGX94_08760).
(3) 5'-Phosphoribosylglycinamide => 5'-Phosphoribosyl-N-formylglycinamide. 10-Formyltetrahydrofolate + 5'-Phosphoribosylglycinamide <=> Tetrahydrofolate + 5'-Phosphoribosyl-N-formylglycinamide (R04325, EC 2.1.2.2). Catalysed by phosphoribosylglycinamide formyltransferase 1: EGX94_10560.
(4) 5'-Phosphoribosyl-N-formylglycinamide => 2-(Formamido)-N1-(5'-phosphoribosyl)acetamidine. ATP + 5'-Phosphoribosyl-N-formylglycinamide + L-Glutamine + H2O <=> ADP + Orthophosphate + 2-(Formamido)-N1-(5'-phosphoribosyl)acetamidine + L-Glutamate (R04463, EC 6.3.5.3). Catalysed by phosphoribosylformylglycinamidine synthase subunit PurS: purS (EGX94_08840); phosphoribosylformylglycinamidine synthase subunit PurQ / glutaminase: purQ (EGX94_08845); phosphoribosylformylglycinamidine synthase subunit PurL: purL (EGX94_09025).
(5) 2-(Formamido)-N1-(5'-phosphoribosyl)acetamidine => Aminoimidazole ribotide. ATP + 2-(Formamido)-N1-(5'-phosphoribosyl)acetamidine <=> ADP + Orthophosphate + Aminoimidazole ribotide (R04208, EC 6.3.3.1). Catalysed by phosphoribosylformylglycinamidine cyclo-ligase: EGX94_09080.
(6) Aminoimidazole ribotide => 5-Carboxyamino-1-(5-phospho-D-ribosyl)imidazole. ATP + Aminoimidazole ribotide + HCO3- <=> ADP + Orthophosphate + 5-Carboxyamino-1-(5-phospho-D-ribosyl)imidazole (R07404, EC 6.3.4.18). Catalysed by 5-(carboxyamino)imidazole ribonucleotide synthase: EGX94_10780.
(7) 5-Carboxyamino-1-(5-phospho-D-ribosyl)imidazole <=> 1-(5-Phospho-D-ribosyl)-5-amino-4-imidazolecarboxylate (R07405, EC 5.4.99.18). Catalysed by 5-(carboxyamino)imidazole ribonucleotide mutase: purE (EGX94_10785).
(8) 1-(5-Phospho-D-ribosyl)-5-amino-4-imidazolecarboxylate <=> 1-(5'-Phosphoribosyl)-5-amino-4-(N-succinocarboxamide)-imidazole. ATP + 1-(5-Phospho-D-ribosyl)-5-amino-4-imidazolecarboxylate + L-Aspartate <=> ADP + Orthophosphate + 1-(5'-Phosphoribosyl)-5-amino-4-(N-succinocarboxamide)-imidazole (R04591, EC 6.3.2.6). Catalysed by phosphoribosylaminoimidazole-succinocarboxamide synthase: EGX94_08835.
(9) 1-(5'-Phosphoribosyl)-5-amino-4-(N-succinocarboxamide)-imidazole <=> 1-(5'-Phosphoribosyl)-5-amino-4-imidazolecarboxamide. 1-(5'-Phosphoribosyl)-5-amino-4-(N-succinocarboxamide)-imidazole <=> Fumarate + 1-(5'-Phosphoribosyl)-5-amino-4-imidazolecarboxamide (R04559, EC 4.3.2.2). Catalysed by adenylosuccinate lyase: EGX94_08765.
(10) 1-(5'-Phosphoribosyl)-5-amino-4-imidazolecarboxamide => 1-(5'-Phosphoribosyl)-5-formamido-4-imidazolecarboxamide. 10-Formyltetrahydrofolate + 1-(5'-Phosphoribosyl)-5-amino-4-imidazolecarboxamide <=> Tetrahydrofolate + 1-(5'-Phosphoribosyl)-5-formamido-4-imidazolecarboxamide (R04560, EC 2.1.2.3). Catalysed by phosphoribosylaminoimidazolecarboxamide formyltransferase / IMP cyclohydrolase: purH (EGX94_10565).
(11) 1-(5'-Phosphoribosyl)-5-formamido-4-imidazolecarboxamide <=> IMP. IMP + H2O <=> 1-(5'-Phosphoribosyl)-5-formamido-4-imidazolecarboxamide (R01127, EC 3.5.4.10). Catalysed by phosphoribosylaminoimidazolecarboxamide formyltransferase / IMP cyclohydrolase: purH.

[Reaction sequence 2 (genes listed for only part of it)]
(1) IMP => Xanthosine 5'-phosphate. IMP + NAD+ + H2O <=> Xanthosine 5'-phosphate + NADH + H+ (R01130, EC 1.1.1.205). Catalysed by IMP dehydrogenase: EGX94_02430, guaB (EGX94_02445).
(2) Xanthosine 5'-phosphate => GMP. ATP + Xanthosine 5'-phosphate + Ammonia <=> AMP + Diphosphate + GMP (R01230, EC 6.3.5.2). Catalysed by GMP synthase (glutamine-hydrolysing): EGX94_02415, EGX94_06215. Alternatively: ATP + Xanthosine 5'-phosphate + L-Glutamine + H2O <=> AMP + Diphosphate + GMP + L-Glutamate (R01231, EC 6.3.5.2). Catalysed by GMP synthase (glutamine-hydrolysing): EGX94_02415, EGX94_06215.
(3) GMP <=> GDP. ATP + GMP <=> ADP + GDP (R00332, EC 2.7.4.8). Catalysed by guanylate kinase: EGX94_12810.
(4) GDP <=> GTP. Reaction R00330. No gene is listed for this step.

[Reaction sequence 3 (genes listed for only part of it)]
(1) IMP => N6-(1,2-Dicarboxyethyl)-AMP. GTP + IMP + L-Aspartate <=> GDP + Orthophosphate + N6-(1,2-Dicarboxyethyl)-AMP (R01135, EC 6.3.4.4). Catalysed by adenylosuccinate synthase: EGX94_08710.
(2) N6-(1,2-Dicarboxyethyl)-AMP => AMP. N6-(1,2-Dicarboxyethyl)-AMP <=> Fumarate + AMP (R01083, EC 4.3.2.2). Catalysed by adenylosuccinate lyase: EGX94_08765.
(3) AMP <=> ADP. ATP + AMP <=> 2 ADP (R00127, EC 2.7.4.3). Catalysed by adenylate kinase: EGX94_02690.
(4) ADP <=> ATP. Reaction R00331. No gene is listed for this step.

[Further reactions]
  Adenosine => Inosine. Adenosine + H2O <=> Inosine + Ammonia (R01560, EC 3.5.4.4). Catalysed by purine-nucleoside/S-methyl-5'-thioadenosine phosphorylase / adenosine deaminase: EGX94_09870.
  Inosine <=> Hypoxanthine. Inosine + Orthophosphate <=> Hypoxanthine + alpha-D-Ribose 1-phosphate (R01863, EC 2.4.2.1). Catalysed by purine-nucleoside/S-methyl-5'-thioadenosine phosphorylase / adenosine deaminase: EGX94_09870.
  Guanosine <=> Guanine. Guanosine + Orthophosphate <=> Guanine + alpha-D-Ribose 1-phosphate (R02147, EC 2.4.2.1). Catalysed by purine-nucleoside/S-methyl-5'-thioadenosine phosphorylase / adenosine deaminase: EGX94_09870.
  D-Ribose 5-phosphate => 5-Phospho-alpha-D-ribose 1-diphosphate. ATP + D-Ribose 5-phosphate <=> AMP + 5-Phospho-alpha-D-ribose 1-diphosphate (R01049, EC 2.7.6.1). Catalysed by ribose-phosphate pyrophosphokinase: EGX94_03815, EGX94_06855.
  1-(5'-Phosphoribosyl)-5-amino-4-imidazolecarboxamide <=> 5-Amino-4-imidazolecarboxyamide. 1-(5'-Phosphoribosyl)-5-amino-4-imidazolecarboxamide + Diphosphate <=> 5-Amino-4-imidazolecarboxyamide + 5-Phospho-alpha-D-ribose 1-diphosphate (R04378, EC 2.4.2.7). Catalysed by adenine phosphoribosyltransferase: EGX94_12665.
  Hypoxanthine => IMP. IMP + Diphosphate <=> Hypoxanthine + 5-Phospho-alpha-D-ribose 1-diphosphate (R01132, EC 2.4.2.8). Catalysed by hypoxanthine phosphoribosyltransferase: hpt (EGX94_08385).
  dAMP <=> dADP. ATP + dAMP <=> ADP + dADP (R01547, EC 2.7.4.3). Catalysed by adenylate kinase: EGX94_02690.
  AMP <=> Adenine. AMP + Diphosphate <=> Adenine + 5-Phospho-alpha-D-ribose 1-diphosphate (R00190, EC 2.4.2.7). Catalysed by adenine phosphoribosyltransferase: EGX94_12665.
  Inosine => Hypoxanthine. Inosine + H2O <=> Hypoxanthine + D-Ribose (R01770, EC 3.2.2.1, 3.2.2.2). Catalysed by purine nucleosidase: EGX94_08705; inosine/uridine nucleosidase: EGX94_05810.
  Adenosine => Adenine. Adenosine + H2O <=> Adenine + D-Ribose (R01245, EC 3.2.2.1). Catalysed by purine nucleosidase: EGX94_08705.
  Adenosine <=> Adenine. Adenosine + Orthophosphate <=> Adenine + alpha-D-Ribose 1-phosphate (R01561, EC 2.4.2.1). Catalysed by purine-nucleoside/S-methyl-5'-thioadenosine phosphorylase / adenosine deaminase: EGX94_09870.
  Xanthine => Xanthosine 5'-phosphate. Xanthosine 5'-phosphate + Diphosphate <=> Xanthine + 5-Phospho-alpha-D-ribose 1-diphosphate (R02142, EC 2.4.2.8). Catalysed by hypoxanthine phosphoribosyltransferase: hpt.
  Xanthosine => Xanthine. Xanthosine + H2O <=> Xanthine + D-Ribose (R02143, EC 3.2.2.1). Catalysed by purine nucleosidase: EGX94_08705.
  ADP => P1,P4-Bis(5'-adenosyl)tetraphosphate. ADP + ATP <=> Orthophosphate + P1,P4-Bis(5'-adenosyl)tetraphosphate (R00126, EC 2.7.7.53). Catalysed by ATP adenylyltransferase: EGX94_01035.
  ADP => dADP. dADP + Thioredoxin disulfide + H2O <=> Thioredoxin + ADP (R02017, EC 1.17.4.1). Catalysed by ribonucleoside-diphosphate reductase alpha chain: EGX94_11040.
  3',5'-Cyclic AMP => AMP. 3',5'-Cyclic AMP + H2O <=> AMP (R00191, EC 3.1.4.53). Catalysed by 3',5'-cyclic-AMP phosphodiesterase: EGX94_11770.
  ATP => dATP. ATP + Formate <=> dATP + CO2 + H2O (R11634, EC 1.1.98.6). Catalysed by ribonucleoside-triphosphate reductase (formate): EGX94_00880.
  GMP => IMP. IMP + Ammonia + NADP+ <=> GMP + NADPH + H+ (R01134, EC 1.7.1.7). Catalysed by GMP reductase: EGX94_02830.
  Guanosine => Guanine. Guanosine + H2O <=> Guanine + D-Ribose (R01677, EC 3.2.2.1). Catalysed by purine nucleosidase: EGX94_08705.
  Guanine => GMP. GMP + Diphosphate <=> Guanine + 5-Phospho-alpha-D-ribose 1-diphosphate (R01229, EC 2.4.2.8). Catalysed by hypoxanthine phosphoribosyltransferase: hpt.
  GDP => dGDP. dGDP + Thioredoxin disulfide + H2O <=> GDP + Thioredoxin (R02019, EC 1.17.4.1). Catalysed by ribonucleoside-diphosphate reductase alpha chain: EGX94_11040.
  dGTP => dGMP. dGTP + H2O <=> dGMP + Diphosphate (R01855, EC 3.6.1.-). Catalysed by XTP/dITP diphosphohydrolase: EGX94_01535.
  dGMP <=> dGDP. ATP + dGMP <=> ADP + dGDP (R02090, EC 2.7.4.8). Catalysed by guanylate kinase: EGX94_12810.
  N6-Succino-2-amino-2'-deoxyadenylate => dZMP. N6-Succino-2-amino-2'-deoxyadenylate <=> dZMP + Fumarate (R12851, EC 4.3.2.2). Catalysed by adenylosuccinate lyase: EGX94_08765.
  dZMP => dZDP. dZMP + ATP <=> dZDP + ADP (R12852, EC 2.7.4.8). Catalysed by guanylate kinase: EGX94_12810.
  dGTP => Deoxyguanosine. dGTP + H2O <=> Deoxyguanosine + Triphosphate (R01856, EC 3.1.5.1). Catalysed by dGTPase: EGX94_12090.
  GTP => Guanosine 3'-diphosphate 5'-triphosphate. ATP + GTP <=> AMP + Guanosine 3'-diphosphate 5'-triphosphate (R00429, EC 2.7.6.5). Catalysed by GTP diphosphokinase / guanosine-3',5'-bis(diphosphate) 3'-diphosphatase: EGX94_12670.
  Guanosine 3'-diphosphate 5'-triphosphate <=> Guanosine 3',5'-bis(diphosphate). Guanosine 3'-diphosphate 5'-triphosphate + H2O <=> Guanosine 3',5'-bis(diphosphate) + Orthophosphate (R03409, EC 3.6.1.11, 3.6.1.40). Catalysed by exopolyphosphatase / guanosine-5'-triphosphate,3'-diphosphate pyrophosphatase: EGX94_03730.
  Guanosine 3',5'-bis(diphosphate) <=> GDP. Guanosine 3',5'-bis(diphosphate) + H2O <=> GDP + Diphosphate (R00336, EC 3.1.7.2). Catalysed by GTP diphosphokinase / guanosine-3',5'-bis(diphosphate) 3'-diphosphatase: EGX94_12670.
  GTP => dGTP. GTP + Formate <=> dGTP + CO2 + H2O (R11633, EC 1.1.98.6). Catalysed by ribonucleoside-triphosphate reductase (formate): EGX94_00880.
  ITP => IMP. ITP + H2O <=> IMP + Diphosphate (R00720, EC 3.6.1.66). Catalysed by XTP/dITP diphosphohydrolase: EGX94_01535.
  alpha-D-Ribose 1-phosphate <=> D-Ribose 5-phosphate (R01057, EC 5.4.2.2). Catalysed by phosphoglucomutase: EGX94_00165.
  XTP => Xanthosine 5'-phosphate. XTP + H2O <=> Xanthosine 5'-phosphate + Diphosphate (R02720, EC 3.6.1.66). Catalysed by XTP/dITP diphosphohydrolase: EGX94_01535.
  dITP => 2'-Deoxyinosine 5'-phosphate. dITP + H2O <=> 2'-Deoxyinosine 5'-phosphate + Diphosphate (R03531, EC 3.6.1.66). Catalysed by XTP/dITP diphosphohydrolase: EGX94_01535.
  Sulfate => Adenylyl sulfate. ATP + Sulfate <=> Diphosphate + Adenylyl sulfate (R00529, EC 2.7.7.4). Catalysed by sulfate adenylyltransferase subunit 1: EGX94_11530; sulfate adenylyltransferase subunit 2: cysD (EGX94_11535).
  Adenylyl sulfate => P1,P4-Bis(5'-adenosyl)tetraphosphate. Adenylyl sulfate + ATP <=> Sulfate + P1,P4-Bis(5'-adenosyl)tetraphosphate (R01618, EC 2.7.7.53). Catalysed by ATP adenylyltransferase: EGX94_01035.

The pathway described above: Purine metabolism - Propionibacterium acidifaciens
KEGG pathway pacd00230
Class: Metabolism > Nucleotide metabolism

[Modules complete in this genome]
  De novo purine biosynthesis, PRPP + glutamine => IMP (M00048)
  PRPP biosynthesis, ribose-5P => PRPP (M00005)
